PTPRC
Organism: Bos taurus

Ligands in cell-cell communication lists:
CD22: listed by ConnectomeDB2025; inferred from the human pair; PMID 12115612, 7537381
LGALS1 (Galectin-1): listed by ConnectomeDB2025; inferred from the human pair; PMID 10369126
LGALS9 (Galectin-9): listed by ConnectomeDB2025; inferred from the human pair; PMID 30120235
MRC1: listed by ConnectomeDB2025; inferred from the human pair; PMID 10575006
SEMA4D: listed by ConnectomeDB2025; inferred from the human pair; PMID 8955171